One subsystem of EMBL GEMs Rheinheimera nanhaiensis E407 8, a genome-scale metabolic model of Rheinheimera nanhaiensis E407 8: 21 reactions and 20 genes.
The model file names no subsystems; reactions are grouped by the subsystem or pathway that their identifiers have in BiGG, VMH, KEGG or MetaCyc, so a group may be only a fragment of its pathway.

- D-Erythrose 4-phosphate + H2O + Phosphoenolpyruvate => 2-Dehydro-3-deoxy-D-arabino-heptonate 7-phosphate + Phosphate in the cytosol. 3-deoxy-D-arabino-heptulosonate 7-phosphate synthetase (EC 2.5.1.54), encoded by WP_008220255.1 or WP_008221445.1.
- 2-Dehydro-3-deoxy-D-arabino-heptonate 7-phosphate => 3-Dehydroquinate + Phosphate in the cytosol. 3-dehydroquinate synthase (EC 4.2.3.4), encoded by WP_008217735.1.
- 3-Dehydroquinate => 3-Dehydroshikimate + H2O in the cytosol. 3-dehydroquinate dehydratase, irreversible (EC 4.2.1.10), encoded by WP_008218858.1.
- 3-Dehydroshikimate + H+ + Nicotinamide adenine dinucleotide phosphate - reduced <=> Nicotinamide adenine dinucleotide phosphate + Shikimate in the cytosol. Shikimate dehydrogenase (EC 1.1.1.282), encoded by WP_008222282.1.
- ATP + Shikimate => ADP + H+ + Shikimate 5-phosphate in the cytosol. Shikimate kinase (EC 2.7.1.71), encoded by WP_040551360.1.
- Phosphoenolpyruvate + Shikimate 5-phosphate <=> 5-O-(1-Carboxyvinyl)-3-phosphoshikimate + Phosphate in the cytosol. 3-phosphoshikimate 1-carboxyvinyltransferase (EC 2.5.1.19), encoded by WP_008221595.1.
- 5-O-(1-Carboxyvinyl)-3-phosphoshikimate => Chorismate + Phosphate in the cytosol. Chorismate synthase (EC 4.2.3.5), encoded by WP_008223405.1.
- Chorismate + L-Glutamine => Anthranilate + L-Glutamate + H+ + Pyruvate in the cytosol. Anthranilate synthase (EC 4.1.3.27), encoded by WP_040551827.1 or (WP_008220463.1 and WP_008220466.1).
- Anthranilate + 5-Phospho-alpha-D-ribose 1-diphosphate => Diphosphate + N-(5-Phospho-D-ribosyl)anthranilate in the cytosol. Anthranilate phosphoribosyltransferase (EC 2.4.2.18), encoded by WP_008220466.1.
- N-(5-Phospho-D-ribosyl)anthranilate => 1-(2-Carboxyphenylamino)-1-deoxy-D-ribulose 5-phosphate in the cytosol. Phosphoribosylanthranilate isomerase (irreversible) (EC 5.3.1.24), encoded by WP_008220468.1.
- 1-(2-Carboxyphenylamino)-1-deoxy-D-ribulose 5-phosphate + H+ => C'-(3-Indolyl)-glycerol 3-phosphate + CO2 + H2O in the cytosol. Indole-3-glycerol-phosphate synthase (EC 4.1.1.48), encoded by WP_008220468.1.
- C'-(3-Indolyl)-glycerol 3-phosphate + L-Serine => Glyceraldehyde 3-phosphate + H2O + L-Tryptophan in the cytosol. Tryptophan synthase (indoleglycerol phosphate) (EC 4.2.1.20), encoded by WP_008220471.1 and WP_008220473.1.
- C'-(3-Indolyl)-glycerol 3-phosphate => Glyceraldehyde 3-phosphate + Indole in the cytosol. Tryptophan synthase (indoleglycerol phosphate) (EC 4.2.1.20), encoded by WP_008220471.1 and WP_008220473.1.
- Indole + L-Serine => H2O + L-Tryptophan in the cytosol. Tryptophan synthase (indole) (EC 4.2.1.20), encoded by WP_008220471.1 and WP_008220473.1.
- 2-Oxoglutarate + L-Phenylalanine <=> L-Glutamate + Phenylpyruvate in the cytosol. Phenylalanine transaminase (EC 2.6.1.9), encoded by WP_008217644.1 or WP_008220225.1 or WP_008222585.1.
- 2-Oxoglutarate + L-Tyrosine <=> 3-(4-Hydroxyphenyl)pyruvate + L-Glutamate in the cytosol. Tyrosine transaminase (EC 2.6.1.1, 2.6.1.5, 2.6.1.57), encoded by WP_008217644.1 or WP_008220225.1 or WP_008222585.1.
- 3-(4-Hydroxyphenyl)pyruvate + Coenzyme A + Ferredoxin (oxidized form 4:2) <=> CO2 + H+ + 4 Hydroxyphenylacetyl CoA C29H42N7O18P3S + Ferredoxin (reduced form 4:2) in the cytosol. Indolepyruvate ferredoxin oxidoreductase (hydroxyphenylpyvurate), no gene assigned.
- Chorismate => Prephenate in the cytosol. Chorismate mutase (EC 5.4.99.5), encoded by WP_008220244.1 or WP_008220252.1.
- Nicotinamide adenine dinucleotide + Prephenate => 3-(4-Hydroxyphenyl)pyruvate + CO2 + Nicotinamide adenine dinucleotide - reduced in the cytosol. Prephenate dehydrogenase (EC 1.3.1.12), encoded by WP_008220252.1.
- H+ + Prephenate => CO2 + H2O + Phenylpyruvate in the cytosol. Prephenate dehydratase (EC 4.2.1.91), encoded by WP_008220244.1.
- H+ + Indolepyruvate <=> CO2 + Indole 3 acetaldehyde in the cytosol. Indole 3 pyruvate decarboxylase (EC 4.1.1.74), encoded by WP_008219178.1.

Genes: WP_008220466.1, WP_040551827.1, WP_008220463.1, WP_008220244.1, WP_008220252.1, WP_008223405.1, WP_008220255.1, WP_008221445.1, WP_008217735.1, WP_008218858.1, WP_008220468.1, WP_008219178.1, WP_008217644.1, WP_008220225.1, WP_008222585.1, WP_008221595.1, WP_008222282.1, WP_040551360.1, WP_008220471.1, WP_008220473.1

Subsystem: Tyrosine, Tryptophan, and Phenylalanine Metabolism